L-arginine biosynthesis in Rheinheimera salexigens

Class: Amino-acid biosynthesis. Proteins placed by automatic annotation (unreviewed entries).

Sub-pathway: N(2)-acetyl-L-ornithine from L-glutamate
Step 1 of 4: amino-acid N-acetyltransferase (EC 2.3.1.1). Genes: argA (BI198_01925, A0A1E7Q2M6)
  L-glutamate + acetyl-CoA = N-acetyl-L-glutamate + CoA + H(+) [RHEA:24292]
Step 2 of 4: acetylglutamate kinase (EC 2.7.2.8). Genes: argB (BI198_05030, A0A1E7Q9T8)
  N-acetyl-L-glutamate + ATP = N-acetyl-L-glutamyl 5-phosphate + ADP [RHEA:14629]
Step 3 of 4: N-acetyl-gamma-glutamyl-phosphate reductase (EC 1.2.1.38). Genes: argC (BI198_05025, A0A1E7Q4F5)
  N-acetyl-L-glutamate 5-semialdehyde + phosphate + NADP(+) = N-acetyl-L-glutamyl 5-phosphate + NADPH + H(+) [RHEA:21588]
Step 4 of 4: acetylornithine transaminase (EC 2.6.1.11). Genes: argD (BI198_07620, A0A1E7Q5V3)
  N(2)-acetyl-L-ornithine + 2-oxoglutarate = N-acetyl-L-glutamate 5-semialdehyde + L-glutamate [RHEA:18049]

Sub-pathway: carbamoyl phosphate from bicarbonate
Step 1 of 1: carbamoyl-phosphate synthase (glutamine-hydrolyzing) (EC 6.3.5.5). Genes: carA (BI198_14690, A0A1E7Q965)
  hydrogencarbonate + L-glutamine + 2 ATP + H2O = carbamoyl phosphate + L-glutamate + 2 ADP + phosphate + 2 H(+) [RHEA:18633]
  L-glutamine + H2O = L-glutamate + NH4(+) [RHEA:15889]
Step 1 of 1: carbamoyl-phosphate synthase (glutamine-hydrolyzing) (EC 6.3.5.5); carbamoyl-phosphate synthase (ammonia) (EC 6.3.4.16). Genes: carB (BI198_14685, A0A1E7Q905)
  hydrogencarbonate + L-glutamine + 2 ATP + H2O = carbamoyl phosphate + L-glutamate + 2 ADP + phosphate + 2 H(+) [RHEA:18633]
  hydrogencarbonate + NH4(+) + 2 ATP = carbamoyl phosphate + 2 ADP + phosphate + 2 H(+) [RHEA:18029]

Sub-pathway: L-arginine from L-ornithine and carbamoyl phosphate
Step 2 of 3: argininosuccinate synthase (EC 6.3.4.5). Genes: argG (BI198_05040, A0A1E7Q4K2)
  L-citrulline + L-aspartate + ATP = 2-(N(omega)-L-arginino)succinate + AMP + diphosphate + H(+) [RHEA:10932]
Step 3 of 3: argininosuccinate lyase (EC 4.3.2.1). Genes: argH (BI198_05045, A0A1E7Q484)
  2-(N(omega)-L-arginino)succinate = fumarate + L-arginine [RHEA:24020]

Not placed at a step:
Other members. Genes: argR (BI198_02805, A0A1E7Q3A7)
